Organism: Intestinibacillus NTUH-41-i26, genome GCF_032769475.1 (Clostridia); 15 of 20 orthologous groups of one pathway present.

- PurF, Glutamine phosphoribosylpyrophosphate amidotransferase (COG0034; EC 2.4.2.14): RX717_RS04680 (WP_107630859.1, 454 aa), RX717_RS11465 (WP_107631834.1, 473 aa)
  5-phospho-beta-D-ribosylamine + L-glutamate + diphosphate = 5-phospho-alpha-D-ribose 1-diphosphate + L-glutamine + H2O
- PurD, Phosphoribosylamine-glycine ligase (COG0151; EC 6.3.4.13): RX717_RS11430 (WP_054328055.1, 416 aa)
  5-phospho-beta-D-ribosylamine + glycine + ATP = N(1)-(5-phospho-beta-D-ribosyl)glycinamide + ADP + phosphate + H(+)
- PurN, Folate-dependent phosphoribosylglycinamide formyltransferase (COG0299; EC 2.1.2.2): RX717_RS11455 (WP_054328060.1, 207 aa)
  N(1)-(5-phospho-beta-D-ribosyl)glycinamide + (6R)-10-formyltetrahydrofolate = N(2)-formyl-N(1)-(5-phospho-beta-D-ribosyl)glycinamide + (6S)-5,6,7,8-tetrahydrofolate + H(+)
- PurL1, Phosphoribosylformylglycinamidine (FGAM) synthase, synthetase domain (COG0046; EC 6.3.5.3): RX717_RS06935 (WP_107630608.1, 1243 aa)
  N(2)-formyl-N(1)-(5-phospho-beta-D-ribosyl)glycinamide + L-glutamine + ATP + H2O = 2-formamido-N(1)-(5-O-phospho-beta-D-ribosyl)acetamidine + L-glutamate + ADP + phosphate + H(+)
- PurL2, Phosphoribosylformylglycinamidine (FGAM) synthase, glutamine amidotransferase domain (COG0047; EC 6.3.5.3): RX717_RS06935 (WP_107630608.1, 1243 aa)
  N(2)-formyl-N(1)-(5-phospho-beta-D-ribosyl)glycinamide + L-glutamine + ATP + H2O = 2-formamido-N(1)-(5-O-phospho-beta-D-ribosyl)acetamidine + L-glutamate + ADP + phosphate + H(+)
- PurM, Phosphoribosylaminoimidazole (AIR) synthetase (COG0150; EC 6.3.3.1): RX717_RS11460 (WP_054328061.1, 345 aa)
  2-formamido-N(1)-(5-O-phospho-beta-D-ribosyl)acetamidine + ATP = 5-amino-1-(5-phospho-beta-D-ribosyl)imidazole + ADP + phosphate + H(+)
- PurE, Phosphoribosylcarboxyaminoimidazole (NCAIR) mutase (COG0041; EC 5.4.99.18): RX717_RS11475 (WP_107631833.1, 163 aa)
  5-carboxyamino-1-(5-phospho-D-ribosyl)imidazole + H(+) = 5-amino-1-(5-phospho-D-ribosyl)imidazole-4-carboxylate
- PurC, Phosphoribosylaminoimidazole-succinocarboxamide (SAICAR) synthase (COG0152; EC 6.3.2.6): RX717_RS11470 (WP_054328062.1, 236 aa)
  5-amino-1-(5-phospho-D-ribosyl)imidazole-4-carboxylate + L-aspartate + ATP = (2S)-2-[5-amino-1-(5-phospho-beta-D-ribosyl)imidazole-4-carboxamido]succinate + ADP + phosphate + 2 H(+)
- PurB, Adenylosuccinate lyase (COG0015; EC 4.3.2.2): RX717_RS02715 (WP_107631031.1, 476 aa)
  (1) N(6)-(1,2-dicarboxyethyl)-AMP = fumarate + AMP. (2) (2S)-2-[5-amino-1-(5-phospho-beta-D-ribosyl)imidazole-4-carboxamido]succinate = 5-amino-1-(5-phospho-beta-D-ribosyl)imidazole-4-carboxamide + fumarate
- PurH, Phosphoribosylaminoimidazolecarboxamide formyltransferase (AICAR transformylase) (COG0138; EC 2.1.2.3): RX717_RS11445 (WP_054328058.1, 391 aa)
  (6R)-10-formyltetrahydrofolate + 5-amino-1-(5-phospho-beta-D-ribosyl)imidazole-4-carboxamide = 5-formamido-1-(5-phospho-D-ribosyl)imidazole-4-carboxamide + (6S)-5,6,7,8-tetrahydrofolate
- PurO, Archaeal IMP cyclohydrolase (COG3363; EC 3.5.4.10): RX717_RS11450 (WP_107631835.1, 237 aa)
  IMP + H2O = 5-formamido-1-(5-phospho-D-ribosyl)imidazole-4-carboxamide
- PurA, Adenylosuccinate synthase (COG0104; EC 6.3.4.4): RX717_RS14790 (WP_054327390.1, 427 aa)
  IMP + L-aspartate + GTP = N(6)-(1,2-dicarboxyethyl)-AMP + GDP + phosphate + 2 H(+)
- GuaB, IMP dehydrogenase/GMP reductase (COG0516; EC 1.1.1.205): RX717_RS10430 (WP_107631933.1, 501 aa)
  IMP + NAD(+) + H2O = XMP + NADH + H(+)
- GuaA1, GMP synthase, glutamine amidotransferase domain (COG0518; EC 6.3.5.2): RX717_RS08475 (WP_054325865.1, 514 aa)
  XMP + L-glutamine + ATP + H2O = GMP + L-glutamate + AMP + diphosphate + 2 H(+)
- GuaA2, GMP synthase, PP-ATPase domain/subunit (COG0519; EC 6.3.5.2): RX717_RS08475 (WP_054325865.1, 514 aa)
  XMP + L-glutamine + ATP + H2O = GMP + L-glutamate + AMP + diphosphate + 2 H(+)
Not found in this genome: PurT (COG0027), PurU (COG0788), PurS (COG1828), PurK (COG0026), PurP (COG1759)

Pathway or system: Purine biosynthesis.
